Regulon: SapurV1A.0068s0430 targets
Species: Salix purpurea
Database: PlantRegMap
Method: promoter scan with the factor's binding motif, no further support

Genes with the motif in their promoter (1455):
SapurV1A.0203s0170, SapurV1A.2801s0020, SapurV1A.0552s0050, SapurV1A.5880s0010, SapurV1A.0311s0290, SapurV1A.0076s0090, SapurV1A.1172s0020, SapurV1A.0202s0280, SapurV1A.4265s0010, SapurV1A.0236s0360, SapurV1A.5088s0010, SapurV1A.0408s0040, SapurV1A.0007s0990, SapurV1A.0287s0200, SapurV1A.0458s0030, SapurV1A.0297s0180, SapurV1A.0672s0090, SapurV1A.0534s0200, SapurV1A.0023s0470, SapurV1A.1044s0080, SapurV1A.0049s0050, SapurV1A.3213s0010, SapurV1A.0118s0560, SapurV1A.0108s0360, SapurV1A.0006s0890,
SapurV1A.0210s0220, SapurV1A.0027s0580, SapurV1A.3773s0010, SapurV1A.0092s0100, SapurV1A.0094s0610, SapurV1A.0949s0060, SapurV1A.0191s0400, SapurV1A.0223s0030, SapurV1A.0670s0190, SapurV1A.0134s0080, SapurV1A.0075s0040, SapurV1A.0913s0080, SapurV1A.0413s0010, SapurV1A.1897s0070, SapurV1A.0130s0200, SapurV1A.0051s0480, SapurV1A.0992s0010, SapurV1A.0714s0040, SapurV1A.2501s0010, SapurV1A.0981s0130, SapurV1A.0303s0130, SapurV1A.2744s0010, SapurV1A.1946s0020, SapurV1A.0623s0100, SapurV1A.0059s0640,
SapurV1A.0071s0350, SapurV1A.0022s0640, SapurV1A.0299s0130, SapurV1A.0006s1380, SapurV1A.0363s0010, SapurV1A.0137s0260, SapurV1A.0095s0470, SapurV1A.0516s0050, SapurV1A.0014s1170, SapurV1A.1037s0080, SapurV1A.1533s0110, SapurV1A.0749s0010, SapurV1A.1453s0060, SapurV1A.0168s0090, SapurV1A.1545s0090, SapurV1A.0052s0530, SapurV1A.2300s0010, SapurV1A.0282s0080, SapurV1A.0011s0580, SapurV1A.0007s0300, SapurV1A.0484s0170, SapurV1A.1114s0020, SapurV1A.6497s0010, SapurV1A.1810s0050, SapurV1A.0389s0060,
SapurV1A.0032s0090, SapurV1A.0003s0450, SapurV1A.1422s0050, SapurV1A.1622s0080, SapurV1A.0368s0040, SapurV1A.1446s0060, SapurV1A.0962s0140, SapurV1A.1444s0010, SapurV1A.2301s0020, SapurV1A.0923s0150, SapurV1A.0486s0140, SapurV1A.2554s0010, SapurV1A.1024s0040, SapurV1A.0005s0870, SapurV1A.0429s0220, SapurV1A.1047s0030, SapurV1A.0122s0010, SapurV1A.0075s0060, SapurV1A.0676s0010, SapurV1A.0317s0240, SapurV1A.4684s0010, SapurV1A.1588s0070, SapurV1A.0014s0940, SapurV1A.0476s0060, SapurV1A.0020s0140,
SapurV1A.1243s0020, SapurV1A.0009s0240, SapurV1A.0822s0080, SapurV1A.0266s0460, SapurV1A.0015s0460, SapurV1A.1115s0010, SapurV1A.0005s1000, SapurV1A.4488s0010, SapurV1A.0010s0200, SapurV1A.0621s0020, SapurV1A.0060s0690, SapurV1A.1058s0050, SapurV1A.1941s0010, SapurV1A.0886s0090, SapurV1A.4292s0010, SapurV1A.0580s0120, SapurV1A.0559s0030, SapurV1A.1302s0070, SapurV1A.0656s0010, SapurV1A.0061s0350, SapurV1A.0369s0100, SapurV1A.2519s0010, SapurV1A.0079s0460, SapurV1A.2881s0010, SapurV1A.0704s0030,
SapurV1A.0283s0100, SapurV1A.0530s0080, SapurV1A.0680s0040, SapurV1A.0051s0140, SapurV1A.0010s0100, SapurV1A.1103s0010, SapurV1A.0194s0180, SapurV1A.1446s0080, SapurV1A.0829s0170, SapurV1A.0076s0200, SapurV1A.0197s0110, SapurV1A.2062s0040, SapurV1A.0131s0110, SapurV1A.0081s0080, SapurV1A.1804s0040, SapurV1A.2897s0010, SapurV1A.0919s0020, SapurV1A.1758s0050, SapurV1A.0321s0360, SapurV1A.1280s0010, SapurV1A.0682s0090, SapurV1A.5414s0010, SapurV1A.0806s0110, SapurV1A.0243s0340, SapurV1A.0345s0020,
SapurV1A.0296s0130, SapurV1A.1732s0040, SapurV1A.0475s0130, SapurV1A.0043s0300, SapurV1A.0288s0170, SapurV1A.1107s0030, SapurV1A.0012s0920, SapurV1A.0348s0340, SapurV1A.0060s0030, SapurV1A.0185s0070, SapurV1A.2089s0020, SapurV1A.0918s0010, SapurV1A.0369s0440, SapurV1A.0024s0720, SapurV1A.0890s0090, SapurV1A.0421s0030, SapurV1A.0096s0230, SapurV1A.0109s0140, SapurV1A.1693s0020, SapurV1A.0191s0100, SapurV1A.0282s0300, SapurV1A.0021s0910, SapurV1A.0029s0110, SapurV1A.0114s0440, SapurV1A.0119s0310,
SapurV1A.0103s0280, SapurV1A.0982s0020, SapurV1A.0345s0110, SapurV1A.0004s0930, SapurV1A.6233s0010, SapurV1A.0959s0050, SapurV1A.0320s0010, SapurV1A.2595s0010, SapurV1A.2569s0020, SapurV1A.3303s0020, SapurV1A.0053s0150, SapurV1A.0221s0050, SapurV1A.4690s0010, SapurV1A.2566s0010, SapurV1A.1693s0010, SapurV1A.0733s0100, SapurV1A.0057s0480, SapurV1A.0277s0180, SapurV1A.0009s1280, SapurV1A.0919s0010, SapurV1A.0003s0310, SapurV1A.0188s0310, SapurV1A.0538s0110, SapurV1A.0017s0590, SapurV1A.0643s0110,
SapurV1A.0141s0240, SapurV1A.0452s0080, SapurV1A.0135s0200, SapurV1A.0685s0030, SapurV1A.0027s0690, SapurV1A.0056s0590, SapurV1A.3089s0030, SapurV1A.0828s0010, SapurV1A.1200s0050, SapurV1A.0070s0700, SapurV1A.0245s0020, SapurV1A.0533s0040, SapurV1A.2740s0010, SapurV1A.0061s0250, SapurV1A.0571s0210, SapurV1A.0313s0020, SapurV1A.1972s0030, SapurV1A.0054s0500, SapurV1A.2100s0020, SapurV1A.0043s0670, SapurV1A.0020s0040, SapurV1A.0389s0030, SapurV1A.0359s0060, SapurV1A.5415s0020, SapurV1A.0456s0010,
SapurV1A.1374s0010, SapurV1A.0056s0220, SapurV1A.0320s0140, SapurV1A.0014s0310, SapurV1A.0311s0270, SapurV1A.2084s0020, SapurV1A.0237s0060, SapurV1A.0918s0130, SapurV1A.0104s0210, SapurV1A.0754s0060, SapurV1A.0375s0060, SapurV1A.0172s0110, SapurV1A.0032s0550, SapurV1A.0041s0040, SapurV1A.0515s0040, SapurV1A.1939s0030, SapurV1A.0038s0640, SapurV1A.0003s0200, SapurV1A.0379s0210, SapurV1A.2311s0030, SapurV1A.0225s0290, SapurV1A.0183s0320, SapurV1A.1386s0010, SapurV1A.0369s0110, SapurV1A.0231s0270,
SapurV1A.0524s0160, SapurV1A.0333s0130, SapurV1A.0930s0070, SapurV1A.4177s0010, SapurV1A.0716s0040, SapurV1A.0361s0220, SapurV1A.0034s0340, SapurV1A.0055s0250, SapurV1A.0324s0210, SapurV1A.0100s0110, SapurV1A.0228s0150, SapurV1A.0861s0130, SapurV1A.0221s0040, SapurV1A.0106s0090, SapurV1A.0222s0370, SapurV1A.2137s0030, SapurV1A.0192s0220, SapurV1A.0525s0150, SapurV1A.0502s0190, SapurV1A.0480s0210, SapurV1A.1732s0070, SapurV1A.1493s0060, SapurV1A.2773s0010, SapurV1A.0424s0250, SapurV1A.3827s0010,
SapurV1A.0023s0680, SapurV1A.0025s0730, SapurV1A.1422s0040, SapurV1A.1387s0060, SapurV1A.0019s0290, SapurV1A.0005s1150, SapurV1A.0002s0720, SapurV1A.0456s0110, SapurV1A.0917s0090, SapurV1A.3640s0010, SapurV1A.5119s0010, SapurV1A.1549s0040, SapurV1A.0332s0270, SapurV1A.0278s0270, SapurV1A.0348s0370, SapurV1A.1499s0070, SapurV1A.0322s0080, SapurV1A.1436s0090, SapurV1A.0021s0460, SapurV1A.0091s0050, SapurV1A.0684s0010, SapurV1A.0669s0020, SapurV1A.2009s0020, SapurV1A.0139s0080, SapurV1A.0948s0070,
SapurV1A.0631s0010, SapurV1A.0031s0060, SapurV1A.0133s0040, SapurV1A.0166s0120, SapurV1A.0028s0120, SapurV1A.0205s0200, SapurV1A.0204s0170, SapurV1A.0693s0180, SapurV1A.0335s0030, SapurV1A.4643s0010, SapurV1A.0166s0230, SapurV1A.1413s0040, SapurV1A.0368s0120, SapurV1A.0957s0100, SapurV1A.0262s0060, SapurV1A.5118s0010, SapurV1A.0642s0050, SapurV1A.0199s0290, SapurV1A.0035s0800, SapurV1A.0176s0510, SapurV1A.0416s0100, SapurV1A.0643s0100, SapurV1A.4319s0010, SapurV1A.0910s0080, SapurV1A.0031s0430,
SapurV1A.1400s0050, SapurV1A.0523s0020, SapurV1A.3197s0020, SapurV1A.1240s0100, SapurV1A.0063s0300, SapurV1A.1349s0010, SapurV1A.0316s0240, SapurV1A.2879s0020, SapurV1A.0603s0110, SapurV1A.0037s0710, SapurV1A.0539s0190, SapurV1A.1150s0090, SapurV1A.0349s0110, SapurV1A.0070s0090, SapurV1A.0501s0060, SapurV1A.0860s0150, SapurV1A.0321s0330, SapurV1A.0581s0040, SapurV1A.0518s0130, SapurV1A.1720s0050, SapurV1A.0613s0060, SapurV1A.0005s1080, SapurV1A.1119s0010, SapurV1A.0533s0240, SapurV1A.0280s0380,
SapurV1A.0783s0030, SapurV1A.4293s0010, SapurV1A.0045s0080, SapurV1A.0289s0080, SapurV1A.0112s0140, SapurV1A.1928s0030, SapurV1A.0189s0330, SapurV1A.0832s0130, SapurV1A.0097s0190, SapurV1A.0825s0160, SapurV1A.0301s0110, SapurV1A.0359s0140, SapurV1A.0444s0290, SapurV1A.0537s0030, SapurV1A.0013s0770, SapurV1A.0072s0580, SapurV1A.1055s0150, SapurV1A.0595s0030, SapurV1A.0129s0190, SapurV1A.0333s0080, SapurV1A.0003s0150, SapurV1A.1550s0030, SapurV1A.0126s0220, SapurV1A.0151s0320, SapurV1A.0190s0060,
SapurV1A.0098s0010, SapurV1A.0074s0320, SapurV1A.1326s0040, SapurV1A.5165s0010, SapurV1A.0642s0070, SapurV1A.0533s0130, SapurV1A.0432s0040, SapurV1A.0203s0100, SapurV1A.0677s0060, SapurV1A.5796s0010, SapurV1A.0389s0280, SapurV1A.1156s0030, SapurV1A.0021s0430, SapurV1A.1068s0070, SapurV1A.0258s0300, SapurV1A.0613s0140, SapurV1A.1132s0010, SapurV1A.0011s0690, SapurV1A.0317s0330, SapurV1A.0806s0100, SapurV1A.0876s0020, SapurV1A.1258s0090, SapurV1A.2000s0010, SapurV1A.0558s0100, SapurV1A.0902s0100,
SapurV1A.0311s0200, SapurV1A.0136s0250, SapurV1A.0544s0120, SapurV1A.0089s0090, SapurV1A.0142s0070, SapurV1A.0036s0580, SapurV1A.1429s0010, SapurV1A.5364s0010, SapurV1A.0046s0400, SapurV1A.0043s0290, SapurV1A.2489s0030, SapurV1A.1483s0030, SapurV1A.0004s0180, SapurV1A.0300s0050, SapurV1A.0474s0160, SapurV1A.1157s0040, SapurV1A.1011s0070, SapurV1A.1086s0110, SapurV1A.0141s0110, SapurV1A.0140s0440, SapurV1A.0508s0150, SapurV1A.0259s0220, SapurV1A.0023s0090, SapurV1A.0632s0010, SapurV1A.0048s0750,
SapurV1A.0006s0810, SapurV1A.0568s0060, SapurV1A.0573s0050, SapurV1A.0333s0160, SapurV1A.0001s2160, SapurV1A.0090s0210, SapurV1A.0158s0160, SapurV1A.0150s0130, SapurV1A.1230s0010, SapurV1A.1036s0020, SapurV1A.0272s0250, SapurV1A.0248s0330, SapurV1A.0149s0470, SapurV1A.0019s1040, SapurV1A.0279s0350, SapurV1A.0930s0110, SapurV1A.1149s0100, SapurV1A.0344s0090, SapurV1A.1244s0010, SapurV1A.0293s0030, SapurV1A.0356s0300, SapurV1A.0010s0660, SapurV1A.0189s0070, SapurV1A.0086s0660, SapurV1A.0401s0150,
SapurV1A.1554s0040, SapurV1A.0001s2050, SapurV1A.0498s0230, SapurV1A.1276s0030, SapurV1A.0263s0010, SapurV1A.0548s0150, SapurV1A.0167s0220, SapurV1A.0103s0210, SapurV1A.0090s0280, SapurV1A.0087s0020, SapurV1A.0004s0420, SapurV1A.1220s0060, SapurV1A.0340s0280, SapurV1A.0129s0500, SapurV1A.0579s0170, SapurV1A.0970s0060, SapurV1A.0114s0580, SapurV1A.0050s0320, SapurV1A.0005s0950, SapurV1A.0218s0410, SapurV1A.0494s0200, SapurV1A.0443s0030, SapurV1A.0481s0120, SapurV1A.1472s0080, SapurV1A.0216s0330,
SapurV1A.0348s0080, SapurV1A.1152s0020, SapurV1A.0728s0100, SapurV1A.0005s0530, SapurV1A.0158s0040, SapurV1A.3154s0010, SapurV1A.0060s0560, SapurV1A.0304s0230, SapurV1A.0141s0300, SapurV1A.0836s0110, SapurV1A.1418s0020, SapurV1A.1862s0040, SapurV1A.0655s0020, SapurV1A.0159s0030, SapurV1A.0046s0440, SapurV1A.0783s0110, SapurV1A.0054s0420, SapurV1A.0668s0180, SapurV1A.0306s0110, SapurV1A.2919s0010, SapurV1A.5521s0010, SapurV1A.0017s0850, SapurV1A.2388s0030, SapurV1A.0754s0170, SapurV1A.0253s0380,
SapurV1A.0999s0030, SapurV1A.2081s0020, SapurV1A.0963s0090, SapurV1A.0138s0170, SapurV1A.0067s0040, SapurV1A.0130s0050, SapurV1A.1092s0060, SapurV1A.0085s0430, SapurV1A.2078s0050, SapurV1A.4291s0010, SapurV1A.0034s0160, SapurV1A.1849s0020, SapurV1A.0800s0050, SapurV1A.0015s0930, SapurV1A.0133s0400, SapurV1A.0505s0080, SapurV1A.0113s0180, SapurV1A.1461s0050, SapurV1A.0802s0140, SapurV1A.0180s0500, SapurV1A.0111s0180, SapurV1A.0010s0190, SapurV1A.0114s0220, SapurV1A.1631s0020, SapurV1A.0470s0210,
SapurV1A.0027s0310, SapurV1A.1150s0120, SapurV1A.0162s0450, SapurV1A.1998s0040, SapurV1A.0028s0240, SapurV1A.0586s0180, SapurV1A.1819s0050, SapurV1A.0128s0230, SapurV1A.2466s0010, SapurV1A.0014s0870, SapurV1A.1212s0030, SapurV1A.4468s0010, SapurV1A.0270s0090, SapurV1A.0541s0070, SapurV1A.0408s0100, SapurV1A.0105s0140, SapurV1A.0456s0160, SapurV1A.0352s0060, SapurV1A.0422s0140, SapurV1A.0005s1090, SapurV1A.0220s0040, SapurV1A.2385s0030, SapurV1A.0754s0030, SapurV1A.0001s1180, SapurV1A.0387s0020,
SapurV1A.0223s0230, SapurV1A.2128s0030, SapurV1A.0468s0300, SapurV1A.5460s0010, SapurV1A.0845s0020, SapurV1A.1150s0070, SapurV1A.0098s0030, SapurV1A.1692s0020, SapurV1A.0062s0100, SapurV1A.0691s0140, SapurV1A.0633s0160, SapurV1A.1446s0030, SapurV1A.0046s0090, SapurV1A.0281s0040, SapurV1A.0622s0160, SapurV1A.0094s0410, SapurV1A.0130s0040, SapurV1A.0450s0220, SapurV1A.0017s0640, SapurV1A.0083s0110, SapurV1A.0802s0150, SapurV1A.0450s0060, SapurV1A.0042s0370, SapurV1A.2128s0010, SapurV1A.0095s0640,
SapurV1A.0340s0230, SapurV1A.0386s0200, SapurV1A.1055s0110, SapurV1A.0292s0030, SapurV1A.0895s0020, SapurV1A.0360s0180, SapurV1A.0890s0010, SapurV1A.0090s0530, SapurV1A.0074s0410, SapurV1A.0490s0280, SapurV1A.0636s0110, SapurV1A.0551s0030, SapurV1A.0172s0340, SapurV1A.0901s0080, SapurV1A.0038s0340, SapurV1A.0334s0100, SapurV1A.1862s0030, SapurV1A.4075s0010, SapurV1A.0003s0750, SapurV1A.0943s0110, SapurV1A.0249s0110, SapurV1A.0160s0170, SapurV1A.1672s0030, SapurV1A.0530s0070, SapurV1A.0080s0290,
SapurV1A.0464s0090, SapurV1A.0153s0250, SapurV1A.0243s0240, SapurV1A.0098s0410, SapurV1A.0236s0180, SapurV1A.2229s0010, SapurV1A.0259s0030, SapurV1A.0599s0010, SapurV1A.0234s0020, SapurV1A.1485s0080, SapurV1A.1555s0060, SapurV1A.0802s0080, SapurV1A.0262s0090, SapurV1A.0167s0300, SapurV1A.5881s0010, SapurV1A.0326s0380, SapurV1A.1638s0050, SapurV1A.0245s0060, SapurV1A.0540s0050, SapurV1A.0580s0080, SapurV1A.0806s0170, SapurV1A.1457s0050, SapurV1A.0002s0240, SapurV1A.0001s1110, SapurV1A.0132s0300,
SapurV1A.1713s0040, SapurV1A.5706s0010, SapurV1A.1842s0020, SapurV1A.0126s0190, SapurV1A.0064s0210, SapurV1A.1592s0010, SapurV1A.0225s0080, SapurV1A.0102s0030, SapurV1A.0254s0130, SapurV1A.0313s0100, SapurV1A.0058s0720, SapurV1A.1920s0020, SapurV1A.0070s0760, SapurV1A.0418s0260, SapurV1A.0184s0330, SapurV1A.1119s0080, SapurV1A.0133s0080, SapurV1A.0177s0110, SapurV1A.0233s0140, SapurV1A.0867s0130, SapurV1A.0207s0100, SapurV1A.0610s0090, SapurV1A.0016s0600, SapurV1A.0128s0010, SapurV1A.0247s0030,
SapurV1A.0132s0280, SapurV1A.1588s0030, SapurV1A.0094s0210, SapurV1A.0258s0320, SapurV1A.0277s0070, SapurV1A.0010s1190, SapurV1A.0236s0040, SapurV1A.0076s0170, SapurV1A.1378s0020, SapurV1A.0086s0640, SapurV1A.0796s0030, SapurV1A.0949s0120, SapurV1A.0023s0820, SapurV1A.0411s0110, SapurV1A.1787s0020, SapurV1A.1566s0020, SapurV1A.1887s0010, SapurV1A.0844s0060, SapurV1A.1557s0050, SapurV1A.0010s0220, SapurV1A.0271s0300, SapurV1A.5283s0010, SapurV1A.1030s0130, SapurV1A.1744s0030, SapurV1A.0010s1210,
SapurV1A.3326s0010, SapurV1A.0284s0030, SapurV1A.0499s0250, SapurV1A.0014s0950, SapurV1A.0096s0400, SapurV1A.0063s0200, SapurV1A.0920s0070, SapurV1A.0122s0110, SapurV1A.0034s0320, SapurV1A.4102s0010, SapurV1A.0168s0100, SapurV1A.1304s0070, SapurV1A.1875s0010, SapurV1A.0337s0080, SapurV1A.2785s0010, SapurV1A.0280s0090, SapurV1A.0029s0230, SapurV1A.0289s0170, SapurV1A.0379s0330, SapurV1A.0417s0290, SapurV1A.0587s0080, SapurV1A.0317s0070, SapurV1A.0003s0770, SapurV1A.0021s0600, SapurV1A.0187s0400,
SapurV1A.0046s0030, SapurV1A.0521s0080, SapurV1A.1156s0150, SapurV1A.0443s0020, SapurV1A.3101s0010, SapurV1A.1107s0130, SapurV1A.0863s0020, SapurV1A.0314s0320, SapurV1A.0691s0130, SapurV1A.0450s0030, SapurV1A.0413s0170, SapurV1A.0021s0410, SapurV1A.0100s0320, SapurV1A.0176s0540, SapurV1A.0449s0250, SapurV1A.0573s0030, SapurV1A.0208s0230, SapurV1A.1128s0050, SapurV1A.2250s0030, SapurV1A.0612s0160, SapurV1A.0113s0150, SapurV1A.5725s0010, SapurV1A.0382s0240, SapurV1A.0371s0460, SapurV1A.4195s0010,
SapurV1A.0382s0090, SapurV1A.0451s0180, SapurV1A.0105s0230, SapurV1A.0580s0130, SapurV1A.0114s0250, SapurV1A.0222s0170, SapurV1A.0316s0030, SapurV1A.0045s0350, SapurV1A.0064s0120, SapurV1A.1049s0040, SapurV1A.1349s0110, SapurV1A.1308s0050, SapurV1A.0127s0170, SapurV1A.0358s0080, SapurV1A.0516s0060, SapurV1A.2577s0010, SapurV1A.0195s0320, SapurV1A.0660s0180, SapurV1A.0088s0420, SapurV1A.0395s0020, SapurV1A.0587s0090, SapurV1A.3088s0020, SapurV1A.0717s0140, SapurV1A.0661s0050, SapurV1A.0039s0590,
SapurV1A.1633s0030, SapurV1A.0601s0040, SapurV1A.1455s0020, SapurV1A.1642s0040, SapurV1A.0061s0430, SapurV1A.2631s0020, SapurV1A.1334s0080, SapurV1A.0548s0130, SapurV1A.0436s0160, SapurV1A.0025s0940, SapurV1A.0006s0700, SapurV1A.0355s0090, SapurV1A.0862s0140, SapurV1A.0579s0040, SapurV1A.0149s0160, SapurV1A.0024s0340, SapurV1A.0960s0140, SapurV1A.5364s0020, SapurV1A.0027s0860, SapurV1A.0055s0170, SapurV1A.0921s0090, SapurV1A.1510s0030, SapurV1A.0105s0410, SapurV1A.0243s0330, SapurV1A.0364s0270,
SapurV1A.0309s0120, SapurV1A.0006s1540, SapurV1A.0449s0180, SapurV1A.1596s0060, SapurV1A.1196s0070, SapurV1A.0143s0260, SapurV1A.1339s0070, SapurV1A.0509s0080, SapurV1A.1362s0010, SapurV1A.0009s1390, SapurV1A.0249s0040, SapurV1A.0093s0260, SapurV1A.1521s0010, SapurV1A.1851s0040, SapurV1A.3094s0030, SapurV1A.0153s0360, SapurV1A.2968s0020, SapurV1A.0378s0020, SapurV1A.0050s0060, SapurV1A.2780s0010, SapurV1A.2393s0010, SapurV1A.0371s0150, SapurV1A.1179s0050, SapurV1A.0296s0100, SapurV1A.0518s0080,
SapurV1A.1087s0080, SapurV1A.1642s0030, SapurV1A.1016s0010, SapurV1A.0555s0120, SapurV1A.0226s0130, SapurV1A.1801s0040, SapurV1A.0901s0050, SapurV1A.0333s0020, SapurV1A.2243s0030, SapurV1A.0145s0250, SapurV1A.0094s0070, SapurV1A.0222s0110, SapurV1A.0928s0050, SapurV1A.6502s0010, SapurV1A.0166s0470, SapurV1A.0988s0020, SapurV1A.0015s0960, SapurV1A.0268s0080, SapurV1A.0199s0120, SapurV1A.0643s0180, SapurV1A.0293s0050, SapurV1A.0321s0350, SapurV1A.2556s0030, SapurV1A.0848s0060, SapurV1A.0016s0200,
SapurV1A.0076s0160, SapurV1A.0147s0010, SapurV1A.0158s0520, SapurV1A.0266s0040, SapurV1A.0139s0050, SapurV1A.0768s0170, SapurV1A.1483s0020, SapurV1A.0060s0740, SapurV1A.0053s0700, SapurV1A.0077s0240, SapurV1A.0249s0140, SapurV1A.1245s0010, SapurV1A.0420s0190, SapurV1A.0260s0320, SapurV1A.0010s0140, SapurV1A.0488s0120, SapurV1A.0024s0850, SapurV1A.0542s0180, SapurV1A.0735s0120, SapurV1A.0570s0160, SapurV1A.0072s0700, SapurV1A.3637s0010, SapurV1A.0474s0080, SapurV1A.3015s0030, SapurV1A.6704s0020,
SapurV1A.0090s0560, SapurV1A.1163s0010, SapurV1A.0836s0120, SapurV1A.0134s0170, SapurV1A.0248s0250, SapurV1A.0708s0090, SapurV1A.0119s0370, SapurV1A.1560s0020, SapurV1A.0468s0290, SapurV1A.0149s0440, SapurV1A.0153s0040, SapurV1A.0777s0070, SapurV1A.0483s0050, SapurV1A.0263s0360, SapurV1A.0426s0110, SapurV1A.0092s0240, SapurV1A.0490s0070, SapurV1A.1329s0020, SapurV1A.0163s0070, SapurV1A.0019s0050, SapurV1A.0165s0040, SapurV1A.0006s0720, SapurV1A.0723s0080, SapurV1A.0979s0050, SapurV1A.0458s0120,
SapurV1A.1041s0050, SapurV1A.0843s0050, SapurV1A.0379s0250, SapurV1A.1220s0030, SapurV1A.1104s0030, SapurV1A.0176s0040, SapurV1A.0888s0150, SapurV1A.1018s0140, SapurV1A.0122s0040, SapurV1A.0465s0220, SapurV1A.0475s0140, SapurV1A.0841s0020, SapurV1A.0825s0060, SapurV1A.0096s0150, SapurV1A.0924s0110, SapurV1A.1349s0090, SapurV1A.0507s0130, SapurV1A.1756s0040, SapurV1A.1917s0020, SapurV1A.1034s0110, SapurV1A.1301s0050, SapurV1A.0692s0030, SapurV1A.0021s0340, SapurV1A.0031s0120, SapurV1A.0984s0140,
SapurV1A.0367s0310, SapurV1A.1565s0020, SapurV1A.0340s0250, SapurV1A.0079s0300, SapurV1A.0316s0260, SapurV1A.0140s0350, SapurV1A.0230s0260, SapurV1A.2900s0030, SapurV1A.0803s0170, SapurV1A.0365s0100, SapurV1A.0002s1040, SapurV1A.0762s0150, SapurV1A.0008s0770, SapurV1A.1719s0020, SapurV1A.0005s1140, SapurV1A.1670s0040, SapurV1A.0017s0470, SapurV1A.0333s0330, SapurV1A.0644s0010, SapurV1A.5236s0020, SapurV1A.0787s0010, SapurV1A.0930s0050, SapurV1A.0862s0150, SapurV1A.0096s0460, SapurV1A.0617s0010,
SapurV1A.0379s0320, SapurV1A.2957s0010, SapurV1A.0531s0220, SapurV1A.0250s0020, SapurV1A.0444s0140, SapurV1A.0163s0120, SapurV1A.0136s0110, SapurV1A.0241s0120, SapurV1A.2009s0030, SapurV1A.0008s0270, SapurV1A.0405s0180, SapurV1A.0442s0120, SapurV1A.1196s0010, SapurV1A.0373s0040, SapurV1A.0258s0310, SapurV1A.0106s0180, SapurV1A.2454s0030, SapurV1A.1493s0040, SapurV1A.0295s0210, SapurV1A.0887s0110, SapurV1A.0514s0150, SapurV1A.0005s0660, SapurV1A.0176s0330, SapurV1A.0453s0270, SapurV1A.0071s0280,
SapurV1A.0097s0120, SapurV1A.0643s0080, SapurV1A.0115s0280, SapurV1A.0150s0260, SapurV1A.1300s0090, SapurV1A.0061s0720, SapurV1A.1512s0010, SapurV1A.0013s0210, SapurV1A.0207s0160, SapurV1A.0119s0050, SapurV1A.0188s0030, SapurV1A.0261s0030, SapurV1A.0002s0030, SapurV1A.8814s0010, SapurV1A.0150s0270, SapurV1A.0419s0080, SapurV1A.1701s0030, SapurV1A.0354s0160, SapurV1A.0103s0290, SapurV1A.1668s0070, SapurV1A.0041s0170, SapurV1A.0063s0460, SapurV1A.0229s0010, SapurV1A.0494s0180, SapurV1A.0728s0180,
SapurV1A.0125s0520, SapurV1A.0064s0200, SapurV1A.0409s0020, SapurV1A.0282s0110, SapurV1A.1303s0030, SapurV1A.1377s0080, SapurV1A.0185s0330, SapurV1A.0708s0150, SapurV1A.0487s0020, SapurV1A.0385s0050, SapurV1A.0176s0120, SapurV1A.0297s0010, SapurV1A.1297s0010, SapurV1A.1849s0040, SapurV1A.0757s0060, SapurV1A.0278s0010, SapurV1A.0311s0280, SapurV1A.1065s0010, SapurV1A.0023s0200, SapurV1A.0176s0240, SapurV1A.0524s0010, SapurV1A.0089s0300, SapurV1A.0747s0040, SapurV1A.0701s0040, SapurV1A.0263s0180,
SapurV1A.0202s0120, SapurV1A.0720s0110, SapurV1A.0008s0930, SapurV1A.0481s0080, SapurV1A.1535s0030, SapurV1A.0250s0350, SapurV1A.0616s0070, SapurV1A.0047s0620, SapurV1A.0347s0250, SapurV1A.0266s0560, SapurV1A.1495s0020, SapurV1A.0094s0080, SapurV1A.1480s0030, SapurV1A.0012s0540, SapurV1A.2197s0020, SapurV1A.3017s0030, SapurV1A.0752s0110, SapurV1A.0989s0040, SapurV1A.0393s0210, SapurV1A.0032s0510, SapurV1A.5012s0010, SapurV1A.0570s0040, SapurV1A.0442s0110, SapurV1A.1437s0010, SapurV1A.0545s0080,
SapurV1A.2308s0010, SapurV1A.1482s0040, SapurV1A.0073s0230, SapurV1A.0185s0110, SapurV1A.2526s0010, SapurV1A.0052s0170, SapurV1A.0099s0140, SapurV1A.0368s0110, SapurV1A.0159s0260, SapurV1A.2120s0020, SapurV1A.0195s0210, SapurV1A.0835s0060, SapurV1A.0705s0100, SapurV1A.1374s0060, SapurV1A.2775s0010, SapurV1A.3884s0010, SapurV1A.0046s0150, SapurV1A.0130s0010, SapurV1A.7167s0010, SapurV1A.0205s0270, SapurV1A.0063s0120, SapurV1A.0072s0690, SapurV1A.0498s0260, SapurV1A.1603s0080, SapurV1A.0412s0230,
SapurV1A.0099s0350, SapurV1A.1144s0090, SapurV1A.3020s0010, SapurV1A.0418s0250, SapurV1A.0781s0130, SapurV1A.0100s0290, SapurV1A.1410s0010, SapurV1A.3824s0020, SapurV1A.3077s0010, SapurV1A.0575s0020, SapurV1A.1344s0040, SapurV1A.1409s0090, SapurV1A.2511s0010, SapurV1A.1394s0040, SapurV1A.0482s0080, SapurV1A.0018s0290, SapurV1A.2088s0020, SapurV1A.0128s0240, SapurV1A.0168s0230, SapurV1A.0007s0150, SapurV1A.0016s1300, SapurV1A.0825s0170, SapurV1A.1874s0010, SapurV1A.0040s0570, SapurV1A.1098s0020,
SapurV1A.2981s0010, SapurV1A.1164s0090, SapurV1A.1406s0030, SapurV1A.0222s0290, SapurV1A.2077s0030, SapurV1A.0462s0020, SapurV1A.1915s0040, SapurV1A.0248s0290, SapurV1A.1460s0060, SapurV1A.0002s0500, SapurV1A.0446s0200, SapurV1A.3956s0010, SapurV1A.2828s0010, SapurV1A.0154s0110, SapurV1A.0735s0050, SapurV1A.0166s0260, SapurV1A.1363s0020, SapurV1A.0797s0070, SapurV1A.0266s0380, SapurV1A.3968s0020, SapurV1A.0223s0340, SapurV1A.0420s0120, SapurV1A.0869s0050, SapurV1A.5233s0010, SapurV1A.0405s0150,
SapurV1A.0264s0190, SapurV1A.0371s0170, SapurV1A.0644s0110, SapurV1A.0188s0330, SapurV1A.0081s0120, SapurV1A.0149s0570, SapurV1A.4889s0010, SapurV1A.4211s0010, SapurV1A.0032s0220, SapurV1A.0128s0020, SapurV1A.0408s0130, SapurV1A.3431s0010, SapurV1A.0514s0240, SapurV1A.0151s0130, SapurV1A.0677s0140, SapurV1A.0317s0150, SapurV1A.0048s0470, SapurV1A.0649s0120, SapurV1A.0006s1170, SapurV1A.2596s0010, SapurV1A.1790s0050, SapurV1A.0260s0030, SapurV1A.0007s1030, SapurV1A.0335s0080, SapurV1A.1584s0060,
SapurV1A.0072s0630, SapurV1A.1285s0100, SapurV1A.0025s0460, SapurV1A.0996s0010, SapurV1A.0434s0090, SapurV1A.0977s0050, SapurV1A.1585s0040, SapurV1A.1325s0040, SapurV1A.0190s0140, SapurV1A.0410s0160, SapurV1A.4879s0010, SapurV1A.1131s0040, SapurV1A.0656s0020, SapurV1A.0721s0060, SapurV1A.0381s0050, SapurV1A.0084s0040, SapurV1A.0723s0090, SapurV1A.0060s0700, SapurV1A.0018s0870, SapurV1A.0929s0030, SapurV1A.0289s0220, SapurV1A.0086s0670, SapurV1A.1719s0030, SapurV1A.0374s0260, SapurV1A.0710s0060,
SapurV1A.0450s0190, SapurV1A.0834s0040, SapurV1A.0085s0040, SapurV1A.0021s0180, SapurV1A.0308s0180, SapurV1A.0695s0050, SapurV1A.2764s0010, SapurV1A.0427s0110, SapurV1A.0158s0140, SapurV1A.0081s0750, SapurV1A.2004s0010, SapurV1A.0687s0080, SapurV1A.0011s0420, SapurV1A.0655s0120, SapurV1A.1349s0040, SapurV1A.1266s0010, SapurV1A.1475s0080, SapurV1A.0005s0790, SapurV1A.0332s0130, SapurV1A.0055s0060, SapurV1A.1466s0070, SapurV1A.1545s0060, SapurV1A.1184s0020, SapurV1A.0292s0170, SapurV1A.2283s0010,
SapurV1A.0454s0040, SapurV1A.1419s0060, SapurV1A.5969s0010, SapurV1A.0023s0750, SapurV1A.1240s0010, SapurV1A.1428s0060, SapurV1A.0643s0040, SapurV1A.0084s0580, SapurV1A.0131s0280, SapurV1A.0397s0100, SapurV1A.0010s0820, SapurV1A.0757s0070, SapurV1A.0393s0260, SapurV1A.0327s0100, SapurV1A.0379s0170, SapurV1A.0173s0140, SapurV1A.1449s0020, SapurV1A.0164s0170, SapurV1A.0321s0370, SapurV1A.0630s0040, SapurV1A.0908s0030, SapurV1A.0308s0280, SapurV1A.0148s0170, SapurV1A.0018s0420, SapurV1A.0069s0150,
SapurV1A.1668s0060, SapurV1A.0038s0390, SapurV1A.0024s0050, SapurV1A.2953s0020, SapurV1A.1595s0040, SapurV1A.1442s0040, SapurV1A.1610s0070, SapurV1A.0016s0730, SapurV1A.4312s0010, SapurV1A.0014s0710, SapurV1A.1195s0070, SapurV1A.0038s0040, SapurV1A.0114s0400, SapurV1A.0282s0070, SapurV1A.0703s0170, SapurV1A.0203s0160, SapurV1A.0205s0420, SapurV1A.0266s0210, SapurV1A.0716s0060, SapurV1A.0091s0030, SapurV1A.0900s0040, SapurV1A.0769s0150, SapurV1A.0184s0430, SapurV1A.0994s0040, SapurV1A.0549s0020,
SapurV1A.0655s0170, SapurV1A.0051s0710, SapurV1A.0111s0240, SapurV1A.0559s0350, SapurV1A.1249s0060, SapurV1A.1162s0060, SapurV1A.1455s0010, SapurV1A.0209s0300, SapurV1A.0001s2190, SapurV1A.0066s0180, SapurV1A.1747s0060, SapurV1A.0001s2060, SapurV1A.0977s0140, SapurV1A.0022s0270, SapurV1A.0018s0240, SapurV1A.0913s0100, SapurV1A.0192s0170, SapurV1A.0084s0610, SapurV1A.0049s0150, SapurV1A.0018s0650, SapurV1A.0005s0540, SapurV1A.5567s0020, SapurV1A.0442s0250, SapurV1A.0636s0100, SapurV1A.1119s0020,
SapurV1A.0077s0310, SapurV1A.0332s0180, SapurV1A.3348s0020, SapurV1A.0829s0160, SapurV1A.0150s0230, SapurV1A.0233s0360, SapurV1A.0240s0190, SapurV1A.0014s0930, SapurV1A.1346s0030, SapurV1A.1422s0010, SapurV1A.0245s0070, SapurV1A.0186s0530, SapurV1A.2715s0030, SapurV1A.0559s0250, SapurV1A.0436s0040, SapurV1A.1506s0040, SapurV1A.0613s0070, SapurV1A.4081s0010, SapurV1A.0211s0200, SapurV1A.3778s0010, SapurV1A.0522s0040, SapurV1A.0099s0380, SapurV1A.1523s0050, SapurV1A.0223s0190, SapurV1A.0374s0370,
SapurV1A.0405s0100, SapurV1A.2247s0010, SapurV1A.0021s0080, SapurV1A.0198s0240, SapurV1A.3425s0010, SapurV1A.0525s0140, SapurV1A.0626s0150, SapurV1A.2309s0010, SapurV1A.0817s0060, SapurV1A.4115s0020, SapurV1A.0126s0040, SapurV1A.1588s0020, SapurV1A.0458s0130, SapurV1A.0013s1050, SapurV1A.0732s0070, SapurV1A.1030s0120, SapurV1A.0598s0050, SapurV1A.0103s0240, SapurV1A.0845s0110, SapurV1A.0011s0520, SapurV1A.0068s0410, SapurV1A.0344s0040, SapurV1A.0890s0160, SapurV1A.1078s0170, SapurV1A.0134s0060,
SapurV1A.0248s0310, SapurV1A.0709s0040, SapurV1A.0032s0250, SapurV1A.0733s0090, SapurV1A.1720s0020, SapurV1A.1765s0050, SapurV1A.5141s0010, SapurV1A.1086s0040, SapurV1A.1647s0040, SapurV1A.1114s0050, SapurV1A.0153s0420, SapurV1A.0514s0200, SapurV1A.0145s0130, SapurV1A.0774s0130, SapurV1A.0279s0360, SapurV1A.0152s0410, SapurV1A.0017s0830, SapurV1A.0006s0310, SapurV1A.0219s0390, SapurV1A.0024s0070, SapurV1A.0649s0110, SapurV1A.0372s0230, SapurV1A.0080s0300, SapurV1A.0218s0290, SapurV1A.0035s0780,
SapurV1A.0641s0100, SapurV1A.0114s0050, SapurV1A.0124s0450, SapurV1A.0090s0190, SapurV1A.1144s0120, SapurV1A.2944s0020, SapurV1A.2374s0030, SapurV1A.0347s0040, SapurV1A.0749s0110, SapurV1A.3123s0010, SapurV1A.0448s0030, SapurV1A.0353s0210, SapurV1A.0127s0160, SapurV1A.0145s0390, SapurV1A.0030s0390, SapurV1A.0069s0330, SapurV1A.0282s0190, SapurV1A.3851s0010, SapurV1A.0055s0010, SapurV1A.0566s0070, SapurV1A.3185s0010, SapurV1A.0287s0260, SapurV1A.0918s0170, SapurV1A.0894s0180, SapurV1A.0241s0130,
SapurV1A.0023s0130, SapurV1A.0111s0120, SapurV1A.0117s0390, SapurV1A.0025s0840, SapurV1A.0038s0560, SapurV1A.0327s0140, SapurV1A.0364s0140, SapurV1A.0806s0240, SapurV1A.0209s0020, SapurV1A.0615s0130, SapurV1A.0279s0270, SapurV1A.0616s0090, SapurV1A.0773s0140, SapurV1A.1256s0040, SapurV1A.0321s0340, SapurV1A.0032s0020, SapurV1A.1112s0010, SapurV1A.0073s0270, SapurV1A.0014s0750, SapurV1A.0010s0960, SapurV1A.1631s0040, SapurV1A.0458s0230, SapurV1A.0703s0010, SapurV1A.0429s0280, SapurV1A.0056s0320,
SapurV1A.0359s0230, SapurV1A.0001s1830, SapurV1A.0339s0050, SapurV1A.0286s0150, SapurV1A.1667s0010, SapurV1A.0041s0620, SapurV1A.0051s0290, SapurV1A.0450s0080, SapurV1A.0133s0210, SapurV1A.0139s0400, SapurV1A.0031s0100, SapurV1A.2295s0010, SapurV1A.0456s0150, SapurV1A.0345s0200, SapurV1A.0041s0300, SapurV1A.1290s0030, SapurV1A.3952s0010, SapurV1A.0191s0260, SapurV1A.0289s0210, SapurV1A.0006s1120, SapurV1A.0287s0060, SapurV1A.3192s0020, SapurV1A.0139s0110, SapurV1A.0581s0140, SapurV1A.0531s0060,
SapurV1A.0107s0070, SapurV1A.0982s0030, SapurV1A.0554s0160, SapurV1A.0232s0090, SapurV1A.4372s0010, SapurV1A.0006s1320, SapurV1A.0667s0060, SapurV1A.0685s0040, SapurV1A.0260s0310, SapurV1A.0241s0220, SapurV1A.0061s0180, SapurV1A.1156s0080, SapurV1A.0045s0580, SapurV1A.0579s0070, SapurV1A.5579s0010, SapurV1A.0009s0260, SapurV1A.0586s0190, SapurV1A.1745s0030, SapurV1A.0268s0030, SapurV1A.1306s0010, SapurV1A.1387s0050, SapurV1A.5021s0010, SapurV1A.0589s0100, SapurV1A.0006s1370, SapurV1A.0363s0090,
SapurV1A.0905s0030, SapurV1A.1263s0040, SapurV1A.1800s0020, SapurV1A.0005s0850, SapurV1A.0277s0220, SapurV1A.1496s0060, SapurV1A.0888s0100, SapurV1A.0384s0080, SapurV1A.1917s0010, SapurV1A.1672s0040, SapurV1A.2369s0030, SapurV1A.0489s0170, SapurV1A.0304s0040, SapurV1A.1217s0050, SapurV1A.0540s0040, SapurV1A.0299s0020, SapurV1A.0266s0480, SapurV1A.0241s0040, SapurV1A.0123s0090, SapurV1A.0707s0050, SapurV1A.0072s0160, SapurV1A.3089s0020, SapurV1A.0033s0390, SapurV1A.0022s0340, SapurV1A.0531s0090,
SapurV1A.0240s0140, SapurV1A.1085s0080, SapurV1A.0059s0760, SapurV1A.0025s0090, SapurV1A.0046s0200
